Gluconeogenesis in Saccharomonospora cyanea NA-134

Class: Carbohydrate biosynthesis. Proteins placed by automatic annotation (unreviewed entries).

Member: phosphoenolpyruvate carboxykinase (GTP) (EC 4.1.1.32). Genes: pckG (SaccyDRAFT_5119, H5XRG8)
  oxaloacetate + GTP = phosphoenolpyruvate + GDP + CO2 [RHEA:10388]
Member: fructose-bisphosphatase (EC 3.1.3.11). Genes: SaccyDRAFT_4186 (H5XK56)
  beta-D-fructose 1,6-bisphosphate + H2O = beta-D-fructose 6-phosphate + phosphate [RHEA:11064]
Member: triose-phosphate isomerase (EC 5.3.1.1). Genes: tpiA (SaccyDRAFT_1961, H5XKK1)
  D-glyceraldehyde 3-phosphate = dihydroxyacetone phosphate [RHEA:18585]
Member: pyruvate carboxylase (EC 6.4.1.1). Genes: SaccyDRAFT_1072 (H5XNF5)
  hydrogencarbonate + pyruvate + ATP = oxaloacetate + ADP + phosphate + H(+) [RHEA:20844]
